Organism: Rhabdobacter roseus. Proteins placed by automatic annotation (unreviewed entries).

Member: glucuronate isomerase (EC 5.3.1.12). Genes: uxaC (HNQ92_000154, A0A840TLD4)
  D-glucuronate = D-fructuronate [RHEA:13049]
  aldehydo-D-galacturonate = keto-D-tagaturonate [RHEA:27702]
Member: mannonate dehydratase (EC 4.2.1.8). Genes: uxuA (HNQ92_000155, A0A840TEV8), uxuA (HNQ92_003997, A0A840TW72), HNQ92_005391 (A0A840U4H4)
  D-mannonate = 2-dehydro-3-deoxy-D-gluconate + H2O [RHEA:20097]

Pathway: pentose and glucuronate interconversion (carbohydrate metabolism) in Rhabdobacter roseus.
